One subsystem of 1914243.6 (emmamglass/ProbioticsAndWomensHealth), a genome-scale metabolic model of Citrobacter europaeus: 17 reactions and 21 genes.
The model file names no subsystems; reactions are grouped by the subsystem or pathway that their identifiers have in BiGG, VMH, KEGG or MetaCyc, so a group may be only a fragment of its pathway.
Identifiers like cfd:CFNIH1_22055 are KEGG genes, often of other species, which seem to stand in for this genome's matching genes.

reaction | equation | compartment | EC | gene rule | PMID
Gtp 8,9-Hydrolase | H2O + GTP -> Formamidopyrimidine nucleoside triphosphate + H+ | cytosol | 3.5.4.16 | cfd:CFNIH1_22055 or euu:ADJ67_04210 | -
Formamidopyrimidine Nucleoside Triphosphate Amidohydrolase | H2O + Formamidopyrimidine nucleoside triphosphate <-> 2,5-Diaminopyrimidine nucleoside triphosphate + Formate + H+ | cytosol | 3.5.4.16 | cfd:CFNIH1_22055 or euu:ADJ67_04210 | -
2,5-Diaminopyrimidine Nucleoside Triphosphate Mutase | 2,5-Diaminopyrimidine nucleoside triphosphate <-> 2,5-Diamino-6-(5'-triphosphoryl-3',4'-trihydroxy-2'-oxopentyl)- amino-4-oxopyrimidine | cytosol | 3.5.4.16 | cfd:CFNIH1_22055 or euu:ADJ67_04210 | -
2-Amino-4-Hydroxy-6-(Erythro-1,2,3-Trihydroxypropyl) Dihydropteridine Triphosphate Hydrolase | 2,5-Diamino-6-(5'-triphosphoryl-3',4'-trihydroxy-2'-oxopentyl)- amino-4-oxopyrimidine -> 7,8-Dihydroneopterin 3'-triphosphate + H2O | cytosol | 3.5.4.16 | cfd:CFNIH1_22055 or euu:ADJ67_04210 | -
2-Amino-4-Hydroxy-6-(Erythro-1,2,3-Trihydroxypropyl) Dihydropteridine Triphosphate Phosphohydrolase (Alkaline Optimum) | 3 H2O + 7,8-Dihydroneopterin 3'-triphosphate -> Dihydroneopterin + 3 Phosphate + 2 H+ | cytosol | 3.1.3.1 | bba:Bd3653 or llm:llmg_1854 or cbra:A6J81_11345 | -
Dihydroneopterin Aldolase | Dihydroneopterin <-> 6-hydroxymethyl dihydropterin + Glycolaldehyde | cytosol | 4.1.2.25 | cyo:CD187_03590 or vbs:EGM51_03480 | -
2-Amino-4-hydroxy-6-hydroxymethyl-7,8-dihydropteridine:4- | ABEE + 6-hydroxymethyl dihydropterin <-> H2O + Dihydropteroate | cytosol | 2.5.1.15 | cbra:A6J81_19980 | -
7,8-dihydrofolate synthetase | ATP + L-Glutamate + Dihydropteroate -> ADP + Phosphate + H+ + Dihydrofolate | cytosol | 6.3.2.12, 6.3.2.17 | cbra:A6J81_24630 | -
2-amino-4-hydroxy-6-hydroxymethyldihydropteridine diphosphokinase | ATP + 6-hydroxymethyl dihydropterin <-> AMP + 2 H+ + 2-Amino-4-hydroxy-6-hydroxymethyl-7-8-dihydropteridinediphosphate | cytosol | 2.7.6.3 | cbra:A6J81_12670 | -
(2-amino-4-hydroxy-7,8-dihydropteridin-6-yl)methyl-diphosphate:4-aminobenzoate 2-amino-4-hydroxydihydropteridine-6-methenyltransferase | ABEE + 2-Amino-4-hydroxy-6-hydroxymethyl-7-8-dihydropteridinediphosphate -> Dihydropteroate + PPi | cytosol | 2.5.1.15 | cbra:A6J81_19980 | -
Dihydroneopterin triphosphate pyrophosphatase | H2O + 7,8-Dihydroneopterin 3'-triphosphate -> Dihydroneopterin phosphate + PPi + H+ | cytosol | 3.6.1.-, 3.6.1.67 | cbra:A6J81_01775 or azd:CDA09_17720 | -
2-Amino-4-Hydroxy-6-(Erythro-1,2,3-Trihydroxypropyl) Dihydropteridine Triphosphate Lyase | 7,8-Dihydroneopterin 3'-triphosphate <-> 6-Pyruvoyltetrahydropterin + Triphosphate | cytosol | 4.2.3.12 | cbra:A6J81_22195 | -
7,8-Dihydroneopterin 3'-Triphosphate Acetaldehyde-Lyase (6-Carboxy-5,6,7,8-Tetrahydropterin And Triphosphate-Forming) | H2O + 7,8-Dihydroneopterin 3'-triphosphate <-> 2-amino-4-oxo-3,4,5,6,7,8-hexahydropteridine-6-carboxylate + H+ + Acetaldehyde + Triphosphate | cytosol | 4.1.2.50 | cbra:A6J81_22195 | -
Aminodeoxychorismate Synthase | Chorismate + L-Glutamine <-> ADC + L-Glutamate | cytosol | 2.6.1.85 | cbra:A6J81_06400 or hco:LOKO_02855 or rha:RHA1_ro06665 or cbra:A6J81_19090 | -
Aminodeoxychorismate Lyase | ADC -> Pyruvate + H+ + ABEE | cytosol | 4.1.3.38 | cif:AL515_14655 | -
7-carboxy-7-carbaguanine:ammonia ligase (ADP-forming) | 2-amino-4-oxo-4,7-dihydro-3H-pyrrolo[2,3-d]pyrimidine-5-carboxylate + ATP + NH3 -> 7-Cyano-7-deazaguanine + H2O + ADP + Phosphate + H+ | cytosol | 6.3.4.20 | cbra:A6J81_10985 | -
Molybdenum Cofactor Biosynthesis Protein 1 | H2O + GTP -> 8-amino-2,12,12-trihydroxy-4,4a,5a,6,9,10,11,11a,12,12a-decahydro-[1,3,2]dioxaphosphinino[4',5':5,6]pyrano[3,2-g]pteridine 2-oxide + PPi + H+ | cytosol | 4.1.99.18 | cbra:A6J81_09080 or mtuh:I917_06110 | -

Genes: cfd:CFNIH1_22055, euu:ADJ67_04210, cbra:A6J81_06400, hco:LOKO_02855, rha:RHA1_ro06665, cbra:A6J81_19090, cbra:A6J81_10985, bba:Bd3653, llm:llmg_1854, cbra:A6J81_11345, cbra:A6J81_01775, azd:CDA09_17720, cyo:CD187_03590, vbs:EGM51_03480, cbra:A6J81_19980, cbra:A6J81_24630, cbra:A6J81_12670, cbra:A6J81_09080, mtuh:I917_06110, cif:AL515_14655, cbra:A6J81_22195

Subsystem: Folate biosynthesis